Lysine metabolism in Pseudomonas aestusnigri VGXO14
Subsystem of EMBL GEMs Pseudomonas aestusnigri VGXO14, a genome-scale metabolic model of Pseudomonas aestusnigri VGXO14. It holds 16 reactions and 7 genes.
The model file names no subsystems; reactions are grouped by the subsystem or pathway that their identifiers have in BiGG, VMH, KEGG or MetaCyc, so a group may be only a fragment of its pathway.

reaction | equation | compartment | EC | gene rule | PMID
Lysine oxygenase | L-Lysine + O2 → CO2 + H+ + H2O + 5-Aminopentanamide | cytosol | 1.13.12.2 | - | -
APENTAMAH | H2O + 5-Aminopentanamide → 5-Aminopentanoate + Ammonia | cytosol | 3.5.1.30 | - | -
5-aminopentanoate:2-oxoglutarate aminotransferase | 2-Oxoglutarate + 5-Aminopentanoate ⇌ L-Glutamate + 5-Oxopentanoate | cytosol | 2.6.1.48 | WP_088276254.1 | -
2 aminoadipate transaminase | L-Glutamate + 2 Oxoadipate ⇌ 2-Oxoglutarate + L 2 Aminoadipate | cytosol | 2.6.1.39 | - | -
Glutarate-semialdehyde:NAD+ oxidoreductase | H2O + NAD+ + 5-Oxopentanoate → 2 H+ + NADH + Glutarate | cytosol | 1.2.1.20 | QUD69_RS15675 or WP_088276255.1 | -
Glutaryl-CoA synthetase | ATP + CoA + Glutarate → ADP + Phosphate + Glutaryl-CoA | cytosol | 6.2.1.6 | sucD | -
Glutaryl-CoA dehydrogenase (citosol) | FAD + H+ + Glutaryl-CoA → Crotonoyl-CoA + CO2 + FADH2 | cytosol | 1.3.99.7 | QUD69_RS02770 | -
Lysine racemase | L-Lysine ⇌ D-Lysine | cytosol | 5.1.1.9 | - | -
D Lysinepyruvate aminotransferase | Pyruvate + D-Lysine ⇌ D-Alanine + 6-Amino-2-oxohexanoate | cytosol | - | - | -
PPD2CSPp spontaneous cyclization reaction | 6-Amino-2-oxohexanoate ⇌ H2O + Delta1-Piperideine-2-carboxylate | cytosol | - | - | -
L PipecolateNADP 2 oxidoreductase | H+ + NADPH + Delta1-Piperideine-2-carboxylate → NADP+ + L-Pipecolate | cytosol | 1.5.1.21 | - | -
L Pipecolateoxygen 1 6 oxidoreductase | O2 + L-Pipecolate → H+ + Hydrogen peroxide + 2,3,4,5-Tetrahydropyridine-2-carboxylate | cytosol | 1.5.3.7 | - | -
AAPSAS | H+ + H2O + 2,3,4,5-Tetrahydropyridine-2-carboxylate ⇌ L 2 Aminoadipate 6 semialdehyde | cytosol | 1.2.1.31, 1.4.1.18 | - | -
L-aminoadipate-semialdehyde dehydrogenase (NADH) | H2O + NAD+ + L 2 Aminoadipate 6 semialdehyde → 2 H+ + NADH + L 2 Aminoadipate | cytosol | 1.2.1.31 | - | -
2 Oxoadipatelipoamde 2 oxidoreductase decarboxylating and acceptor succinylating | H+ + 2 Oxoadipate + Lipoamide → CO2 + S-Glutaryldihydrolipoamide | cytosol | 1.2.4.2 | WP_088274117.1 | -
Glutaryl CoAdihydrolipoamide S succinyltransferase | CoA + S-Glutaryldihydrolipoamide → Dihydrolipoamide + Glutaryl-CoA | cytosol | 2.3.1.61 | WP_088274116.1 | -